MapMan bin: Multi-process regulation > Rop-GTPase regulatory system > ROP GTPase effector activities > GTPase effector (RIP)
Species: Oryza sativa ssp. japonica
Database: MapMan bin assignment (PLAZA 5.0)
Identifier: 27.4.5.1
Parent bin: Multi-process regulation > Rop-GTPase regulatory system > ROP GTPase effector activities

Genes assigned to this bin (3):
- LOC4327411 (interactor of constitutive active ROPs 2, chloroplastic)
- LOC4339309 (interactor of constitutive active ROPs 1)
- LOC4337660 (interactor of constitutive active ROPs 2, chloroplastic)
